Pathway: Peptidoglycan biosynthesis - Actinomyces massiliensis
KEGG pathway amas00550
Organism: Actinomyces massiliensis (Prokaryotes > Bacteria > Actinomycetota > Actinomyces)
The steps and any description are KEGG's general ones. This genome's genes are matched to them by orthology.
Class: Metabolism > Glycan biosynthesis and metabolism

Peptidoglycan is a macromolecule made of long aminosugar strands cross-linked by short peptides. It forms the cell wall in bacteria surrounding the cytoplasmic membrane. The glycan strands are typically comprised of repeating N-acetylglucosamine (GlcNAc) and N-acetylmuramic acid (MurNAc) disaccharides. Each MurNAc is linked to a peptide of three to five amino acid residues. Disaccharide subunits are first assembled on the cytoplasmic side of the bacterial membrane on a polyisoprenoid anchor (lipid I and II). Polymerization of disaccharide subunits by transglycosylases and cross-linking of glycan strands by transpeptidases occur on the other side of the membrane. Bacterial cell wall biosynthesis inhibitors form a major class of antibiotics.

Reactions
UDP-N-acetyl-alpha-D-glucosamine => UDP-N-acetyl-3-(1-carboxyvinyl)-D-glucosamine. Phosphoenolpyruvate + UDP-N-acetyl-alpha-D-glucosamine <=> UDP-N-acetyl-3-(1-carboxyvinyl)-D-glucosamine + Orthophosphate (R00660, EC 2.5.1.7). Catalysed by UDP-N-acetylglucosamine 1-carboxyvinyltransferase: murA (QU670_06680).
UDP-N-acetyl-3-(1-carboxyvinyl)-D-glucosamine => UDP-N-acetylmuramate. UDP-N-acetylmuramate + NAD+ <=> UDP-N-acetyl-3-(1-carboxyvinyl)-D-glucosamine + NADH + H+ (R03191, EC 1.3.1.98). Catalysed by UDP-N-acetylmuramate dehydrogenase: QU670_03265.
UDP-N-acetylmuramate => UDP-N-acetylmuramoyl-L-alanine. ATP + UDP-N-acetylmuramate + L-Alanine <=> ADP + Orthophosphate + UDP-N-acetylmuramoyl-L-alanine (R03193, EC 6.3.2.8). Catalysed by UDP-N-acetylmuramate--alanine ligase: murC (QU670_05655).
UDP-N-acetylmuramoyl-L-alanine => UDP-N-acetylmuramoyl-L-alanyl-D-glutamate. ATP + UDP-N-acetylmuramoyl-L-alanine + D-Glutamate <=> ADP + Orthophosphate + UDP-N-acetylmuramoyl-L-alanyl-D-glutamate (R02783, EC 6.3.2.9). Catalysed by UDP-N-acetylmuramoylalanine--D-glutamate ligase: murD (QU670_05640).
UDP-N-acetylmuramoyl-L-alanyl-gamma-D-glutamyl-L-lysine + D-Alanyl-D-alanine => UDPMurNAc(oyl-L-Ala-D-gamma-Glu-L-Lys-D-Ala-D-Ala). ATP + UDP-N-acetylmuramoyl-L-alanyl-gamma-D-glutamyl-L-lysine + D-Alanyl-D-alanine <=> ADP + Orthophosphate + UDPMurNAc(oyl-L-Ala-D-gamma-Glu-L-Lys-D-Ala-D-Ala) (R04573, EC 6.3.2.10). Catalysed by UDP-N-acetylmuramoyl-tripeptide--D-alanyl-D-alanine ligase: murF (QU670_05630).
UDPMurNAc(oyl-L-Ala-D-gamma-Glu-L-Lys-D-Ala-D-Ala) + di-trans,poly-cis-Undecaprenyl phosphate => MurAc(oyl-L-Ala-D-gamma-Glu-L-Lys-D-Ala-D-Ala)-diphospho-undecaprenol. UDPMurNAc(oyl-L-Ala-D-gamma-Glu-L-Lys-D-Ala-D-Ala) + di-trans,poly-cis-Undecaprenyl phosphate <=> UMP + MurAc(oyl-L-Ala-D-gamma-Glu-L-Lys-D-Ala-D-Ala)-diphospho-undecaprenol (R05629, EC 2.7.8.13). Catalysed by phospho-N-acetylmuramoyl-pentapeptide-transferase: mraY (QU670_05635).
MurAc(oyl-L-Ala-D-gamma-Glu-L-Lys-D-Ala-D-Ala)-diphospho-undecaprenol => Undecaprenyl-diphospho-N-acetylmuramoyl-(N-acetylglucosamine)-L-alanyl-gamma-D-glutamyl-L-lysyl-D-alanyl-D-alanine. MurAc(oyl-L-Ala-D-gamma-Glu-L-Lys-D-Ala-D-Ala)-diphospho-undecaprenol + UDP-N-acetyl-alpha-D-glucosamine <=> Undecaprenyl-diphospho-N-acetylmuramoyl-(N-acetylglucosamine)-L-alanyl-gamma-D-glutamyl-L-lysyl-D-alanyl-D-alanine + UDP (R05662, EC 2.4.1.227). Catalysed by UDP-N-acetylglucosamine--N-acetylmuramyl-(pentapeptide) pyrophosphoryl-undecaprenol N-acetylglucosamine transferase: QU670_05650.
Undecaprenyl-diphospho-N-acetylmuramoyl-(N-acetylglucosamine)-L-alanyl-gamma-D-glutamyl-L-lysyl-D-alanyl-D-alanine => Undecaprenyl-diphospho-N-acetylmuramoyl-(N-acetylglucosamine)-L-alanyl-D-isoglutaminyl-L-lysyl-D-alanyl-D-alanine. ATP + Undecaprenyl-diphospho-N-acetylmuramoyl-(N-acetylglucosamine)-L-alanyl-gamma-D-glutamyl-L-lysyl-D-alanyl-D-alanine + Ammonia <=> ADP + Orthophosphate + Undecaprenyl-diphospho-N-acetylmuramoyl-(N-acetylglucosamine)-L-alanyl-D-isoglutaminyl-L-lysyl-D-alanyl-D-alanine (R05030, EC 6.3.5.13). Catalysed by lipid II isoglutaminyl synthase (glutamine-hydrolysing): QU670_13410; lipid II isoglutaminyl synthase (glutamine-hydrolysing): QU670_13405.
UDP-N-acetylmuramoyl-L-alanyl-D-glutamate => UDP-N-acetylmuramoyl-L-alanyl-gamma-D-glutamyl-meso-2,6-diaminopimelate. ATP + UDP-N-acetylmuramoyl-L-alanyl-D-glutamate + meso-2,6-Diaminoheptanedioate <=> ADP + Orthophosphate + UDP-N-acetylmuramoyl-L-alanyl-gamma-D-glutamyl-meso-2,6-diaminopimelate (R02788, EC 6.3.2.13). Catalysed by UDP-N-acetylmuramoyl-L-alanyl-D-glutamate--2,6-diaminopimelate ligase: QU670_05625.
UDP-N-acetylmuramoyl-L-alanyl-gamma-D-glutamyl-meso-2,6-diaminopimelate + D-Alanyl-D-alanine => UDP-N-acetylmuramoyl-L-alanyl-D-glutamyl-6-carboxy-L-lysyl-D-alanyl-D-alanine. ATP + UDP-N-acetylmuramoyl-L-alanyl-gamma-D-glutamyl-meso-2,6-diaminopimelate + D-Alanyl-D-alanine <=> ADP + Orthophosphate + UDP-N-acetylmuramoyl-L-alanyl-D-glutamyl-6-carboxy-L-lysyl-D-alanyl-D-alanine (R04617, EC 6.3.2.10). Catalysed by UDP-N-acetylmuramoyl-tripeptide--D-alanyl-D-alanine ligase: murF.
UDP-N-acetylmuramoyl-L-alanyl-D-glutamyl-6-carboxy-L-lysyl-D-alanyl-D-alanine + di-trans,poly-cis-Undecaprenyl phosphate => Undecaprenyl-diphospho-N-acetylmuramoyl-L-alanyl-D-glutamyl-meso-2,6-diaminopimeloyl-D-alanyl-D-alanine. UDP-N-acetylmuramoyl-L-alanyl-D-glutamyl-6-carboxy-L-lysyl-D-alanyl-D-alanine + di-trans,poly-cis-Undecaprenyl phosphate <=> UMP + Undecaprenyl-diphospho-N-acetylmuramoyl-L-alanyl-D-glutamyl-meso-2,6-diaminopimeloyl-D-alanyl-D-alanine (R05630, EC 2.7.8.13). Catalysed by phospho-N-acetylmuramoyl-pentapeptide-transferase: mraY.
Undecaprenyl-diphospho-N-acetylmuramoyl-L-alanyl-D-glutamyl-meso-2,6-diaminopimeloyl-D-alanyl-D-alanine => Undecaprenyl-diphospho-N-acetylmuramoyl-(N-acetylglucosamine)-L-alanyl-D-glutamyl-meso-2,6-diaminopimeloyl-D-alanyl-D-alanine. Undecaprenyl-diphospho-N-acetylmuramoyl-L-alanyl-D-glutamyl-meso-2,6-diaminopimeloyl-D-alanyl-D-alanine + UDP-N-acetyl-alpha-D-glucosamine <=> Undecaprenyl-diphospho-N-acetylmuramoyl-(N-acetylglucosamine)-L-alanyl-D-glutamyl-meso-2,6-diaminopimeloyl-D-alanyl-D-alanine + UDP (R05032, EC 2.4.1.227). Catalysed by UDP-N-acetylglucosamine--N-acetylmuramyl-(pentapeptide) pyrophosphoryl-undecaprenol N-acetylglucosamine transferase: QU670_05650.
UDP-N-acetyl-3-(1-carboxyvinyl)-D-glucosamine => UDP-N-acetylmuramate. UDP-N-acetylmuramate + NADP+ <=> UDP-N-acetyl-3-(1-carboxyvinyl)-D-glucosamine + NADPH + H+ (R03192, EC 1.3.1.98). Catalysed by UDP-N-acetylmuramate dehydrogenase: QU670_03265.
D-Alanine <=> D-Alanyl-D-alanine. ATP + 2 D-Alanine <=> ADP + Orthophosphate + D-Alanyl-D-alanine (R01150, EC 6.3.2.4). Catalysed by D-alanine-D-alanine ligase: QU670_00070, QU670_06700.
trans,trans-Farnesyl diphosphate => di-trans,poly-cis-Undecaprenyl diphosphate. trans,trans-Farnesyl diphosphate + 8 Isopentenyl diphosphate <=> di-trans,poly-cis-Undecaprenyl diphosphate + 8 Diphosphate (R06447, EC 2.5.1.31). Catalysed by undecaprenyl diphosphate synthase: uppS (QU670_07035).
di-trans,poly-cis-Undecaprenyl diphosphate => di-trans,poly-cis-Undecaprenyl phosphate. di-trans,poly-cis-Undecaprenyl diphosphate + H2O <=> di-trans,poly-cis-Undecaprenyl phosphate + Orthophosphate (R05627, EC 3.6.1.27). Catalysed by undecaprenyl-diphosphatase: QU670_10895.

Other genes on the map
QU670_05645: putative peptidoglycan glycosyltransferase FtsW [K03588; EC 2.4.99.28]
QU670_14695: FtsW/RodA/SpoVE family cell cycle protein [K03588; EC 2.4.99.28]
QU670_05620: penicillin-binding protein 2 [K03587; EC 3.4.16.4]
QU670_14700: penicillin-binding protein 2 [K05364]
dacB (QU670_02630): D-alanyl-D-alanine carboxypeptidase/D-alanyl-D-alanine-endopeptidase [K07259; EC 3.4.16.4, 3.4.21.-]
